Serotonin biosynthesis in Crocuta crocuta

Class: Aromatic compound metabolism. Proteins placed by automatic annotation (unreviewed entries).

Sub-pathway: serotonin from L-tryptophan
Step 1 of 2: tryptophan 5-monooxygenase (EC 1.14.16.4). Genes: Tph2 (FOF47_R09606, A0A6G1AJX3), Tph1 (FOF47_R13604, A0A6G1B1V3)
  (6R)-L-erythro-5,6,7,8-tetrahydrobiopterin + L-tryptophan + O2 = 5-hydroxy-L-tryptophan + (4aS,6R)-4a-hydroxy-L-erythro-5,6,7,8-tetrahydrobiopterin [RHEA:16709]
